L-tyrosine biosynthesis in Halalkalibacter hemicellulosilyticusJCM 9152

Class: Amino-acid biosynthesis. Proteins placed by automatic annotation (unreviewed entries).

Sub-pathway: (4-hydroxyphenyl)pyruvate from prephenate (NAD(+) route)
Step 1 of 1: prephenate dehydrogenase (EC 1.3.1.12). Genes: JCM9152_366 (W4QAN2)
  prephenate + NAD(+) = 3-(4-hydroxyphenyl)pyruvate + CO2 + NADH [RHEA:13869]
